# Nitrogen metabolism - Staphylococcus gallinarum
KEGG pathway sgai00910
Organism: Staphylococcus gallinarum (Prokaryotes > Bacteria > Bacilli > Staphylococcus)
Genes are placed on KEGG's reference pathway by orthology. The organism may not use every step.
Only part of this genome's gene assignments is listed here.
Class: Metabolism > Energy metabolism

[Assimilatory nitrate reduction, nitrate => ammonia (module M00531, partly present)]
1) Nitrate <=> Nitrite. Nitrite + Acceptor + H2O <=> Nitrate + Reduced acceptor (R00798, EC 1.7.99.-). Catalysed by nitrate reductase / nitrite oxidoreductase, beta subunit: narH (K3U27_08805); nitrate reductase gamma subunit: narI (K3U27_08815).
2) Nitrite => Ammonia. Ammonia + 3 NAD+ + 2 H2O <=> Nitrite + 3 NADH + 3 H+ (R00787, EC 1.7.1.4). Catalysed by nitrite reductase [NAD(P)H] small subunit: nirD (K3U27_08790); nitrite reductase [NAD(P)H] large subunit: nirB (K3U27_08785). Alternatively: Ammonia + 3 NADP+ + 2 H2O <=> Nitrite + 3 NADPH + 3 H+ (R00789, EC 1.7.1.4). Catalysed by nitrite reductase [NAD(P)H] small subunit: nirD; nitrite reductase [NAD(P)H] large subunit: nirB.

[Further reactions]
Nitrate => Nitrite. Nitrate + Hydroquinone <=> Nitrite + Quinone + H2O (R09497, EC 1.7.5.1). Catalysed by nitrate reductase / nitrite oxidoreductase, beta subunit: narH; nitrate reductase gamma subunit: narI.
Carbamoyl phosphate => Carbamate. ATP + Carbamate <=> ADP + Carbamoyl phosphate (R01395, EC 2.7.2.2). Catalysed by carbamate kinase: arcC (K3U27_12110).
Ammonia => L-Glutamine. ATP + L-Glutamate + Ammonia <=> ADP + Orthophosphate + L-Glutamine (R00253, EC 6.3.1.2). Catalysed by glutamine synthetase: glnA (K3U27_04085), K3U27_10105.
L-Glutamate <=> Ammonia. L-Glutamate + NADP+ + H2O <=> 2-Oxoglutarate + Ammonia + NADPH + H+ (R00248, EC 1.4.1.13). Catalysed by glutamate synthase (NADPH) large chain: gltB (K3U27_12200).
L-Glutamine => L-Glutamate. 2 L-Glutamate + NADP+ <=> L-Glutamine + 2-Oxoglutarate + NADPH + H+ (R00114, EC 1.4.1.13). Catalysed by glutamate synthase (NADPH) large chain: gltB.
Formamide => Ammonia + Formate. Formamide + H2O <=> Formate + Ammonia (R00524, EC 3.5.1.49). Catalysed by formamidase: K3U27_11765.
